A KEGG organism pathway
Organism: Prionailurus viverrinus (fishing cat) (Eukaryotes > Animals > Mammals > Carnivora)
Genes are placed on KEGG's reference pathway by orthology. The organism may not use every step.

Interactions and regulation (reference wiring, genes placed by orthology):
- 2-5A activates OAS3/OAS2/OAS1 and RNASEL.
- RIGI activates MAVS.
- MAVS indirectly activates CHUK/IKBKB/IKBKG.
- MAVS binds TRAF3.
- TRAF3 indirectly activates the complex of TBK1 + IKBKE.
- The complex of TBK1 + IKBKE activates IRF3/IRF7 by phosphorylation.
- IRF3/IRF7 induces expression of 125150359 [IFNA] group (125150359 [IFNA], 125150391 [IFNA], 125150421 [IFNA], 125150431 [IFNA], 125150435 [IFNA], 125150749 [IFNA], 125150820 [IFNA], 125150775 [IFNB]), IFNG, TNF and CXCL10.
- CHUK/IKBKB/IKBKG phosphorylates NFKBIA.
- NFKB1/RELA dissociates from NFKBIA.
- NFKB1/RELA induces expression of TNF and CXCL10.
- EIF2AK2 activates IFIT1B/125147528 [IFIT1] and EIF2S1.
- EIF2AK2 activates CHUK/IKBKB/IKBKG by phosphorylation.
- IFIT1B/125147528 [IFIT1] inhibits EIF3E.
- TLR3 activates TICAM1.
- TICAM1 activates TRAF3 and the complex of TRAF6 + RIPK1.
- 125150359 [IFNA] group activates the complex of IFNAR1 + IFNAR2.
- The complex of IFNAR1 + IFNAR2 binds JAK1/TYK2.
- JAK1/TYK2 activates STAT1/STAT2 by phosphorylation.
- STAT1/STAT2 binds IRF9.
- IRF9 induces expression of OAS3/OAS2/OAS1, EIF2AK2, IFIT1B/125147528 [IFIT1], IRF7, 125174999 [MX] and RSAD2.
- SOCS3 inhibits STAT1/STAT2.
- EGF activates EGFR.
- EGFR binds GRB2.
- GRB2 binds SOS1/SOS2.
- SOS1/SOS2 activates HRAS/KRAS/NRAS.
- HRAS/KRAS/NRAS activates BRAF/RAF1/ARAF.
- BRAF/RAF1/ARAF activates MAP2K1/MAP2K2.
- MAP2K1/MAP2K2 activates MAPK1/MAPK3 by phosphorylation.
- PIK3R2 group (PIK3R2, PIK3R1, PIK3R3, PIK3CD, PIK3CB, PIK3CA) activates Phosphatidylinositol-3,4,5-trisphosphate.
- Phosphatidylinositol-3,4,5-trisphosphate activates AKT2/AKT3/AKT1 by phosphorylation.
- AKT2/AKT3/AKT1 inhibits GSK3B, BAD and CDKN1A by phosphorylation.
- GSK3B inhibits CTNNB1.
- PPP2R1A group (PPP2R1A, PPP2R1B, PPP2R2D, PPP2R2A, PPP2R2C, PPP2R2B, PPP2CB, PPP2CA) indirectly inhibits STAT1/STAT2.
- PIAS1 inhibits STAT1/STAT2.
- YWHAZ group (YWHAZ, YWHAQ, YWHAB, YWHAE, YWHAH, YWHAG, 125149194 [YWHAB_Q_Z], 125158856 [YWHAB_Q_Z], 125150660 [YWHAE]) inhibits BRAF/RAF1/ARAF.
- TNF activates TNFRSF1A.
- TNFRSF1A binds TRADD.
- TRADD activates TRAF2 and FADD.
- TRAF2 indirectly activates CHUK/IKBKB/IKBKG.
- CHUK/IKBKB/IKBKG activates NFKBIA.
- FADD activates CASP8.
- CASP8 activates BID and CASP3.
- BID activates BAX and BAK1.
- BAK1 activates 125150988 [CYC] group (125150988 [CYC], 125161133 [CYC], 125169849 [CYC], 125170217 [CYC], 125171605 [CYC], 125175154 [CYC]).
- 125150988 [CYC] group activates CASP9.
- CASP9 activates CASP3.
- BAX activates 125150988 [CYC] group.
- TP53 induces expression of CDKN1A.
- CDKN1A inhibits CDK2/CDK4/CDK6.
- CDK2/CDK4/CDK6 activates RB1.
- RB1 dissociates from E2F1/E2F2/E2F3.
- PSME3/125155038 [PSME3] activates the complex of RXRA + NR1H3.
- The complex of RXRA + NR1H3 induces expression of CCND1, CDK4 and MYC.
- The complex of RXRA + PPARA induces expression of CCND1, CDK4 and MYC.
- FASLG activates FAS.
- FAS activates FADD.
- CFLAR inhibits CASP8.
- APAF1 binds CASP9.

Genes:
- PIK3CD (125172980): phosphatidylinositol 4,5-bisphosphate 3-kinase catalytic subunit delta isoform isoform X1 [K00922; EC 2.7.1.153]
- PIK3CB (125174838): phosphatidylinositol 4,5-bisphosphate 3-kinase catalytic subunit beta isoform [K00922; EC 2.7.1.153]
- PIK3CA (125175184): phosphatidylinositol 4,5-bisphosphate 3-kinase catalytic subunit alpha isoform [K00922; EC 2.7.1.153]
- RNASEL (125155730): 2-5A-dependent ribonuclease [K01165]
- APAF1 (125170378): apoptotic protease-activating factor 1 isoform X1 [K02084]
- CDK4 (125170174): cyclin-dependent kinase 4 isoform X1 [K02089; EC 2.7.11.22]
- CDK6 (125161240): cyclin-dependent kinase 6 [K02091; EC 2.7.11.22]
- CTNNB1 (125174795): catenin beta-1 [K02105]
- BAD (125176067): bcl2-associated agonist of cell death [K02158]
- BAX (125152529): apoptosis regulator BAX [K02159]
- CASP3 (125163566): caspase-3 isoform X1 [K02187; EC 3.4.22.56]
- CDK2 (125170849): cyclin-dependent kinase 2 isoform X1 [K02206; EC 2.7.11.22]
- FADD (125146980): FAS-associated death domain protein [K02373]
- NFKB1 (125163593): nuclear factor NF-kappa-B p105 subunit isoform X1 [K02580]
- PIK3R2 (125150373): phosphatidylinositol 3-kinase regulatory subunit beta [K02649]
- PIK3R1 (125161995): phosphatidylinositol 3-kinase regulatory subunit alpha isoform X1 [K02649]
- PIK3R3 (125172124): phosphatidylinositol 3-kinase regulatory subunit gamma isoform X1 [K02649]
- HRAS (125146782): GTPase HRas isoform X1 [K02833]
- RIPK1 (125166031): receptor-interacting serine/threonine-protein kinase 1 [K02861; EC 2.7.11.1]
- GSK3B (125174815): glycogen synthase kinase-3 beta isoform X1 [K03083; EC 2.7.11.26]
- SOS1 (125161831): son of sevenless homolog 1 isoform X1 [K03099]
- SOS2 (125167677): son of sevenless homolog 2 isoform X1 [K03099]
- TNF (125165327): tumor necrosis factor [K03156]
- TNFRSF1A (125170769): tumor necrosis factor receptor superfamily member 1A [K03158]
- TRADD (125152758): tumor necrosis factor receptor type 1-associated DEATH domain protein isoform X1 [K03171]
- TRAF2 (125150056): TNF receptor-associated factor 2 isoform X1 [K03173; EC 2.3.2.27]
- TRAF3 (125167483): TNF receptor-associated factor 3 isoform X1 [K03174]
- TRAF6 (125177111): TNF receptor-associated factor 6 [K03175; EC 2.3.2.27]
- EIF2S1 (125168921): eukaryotic translation initiation factor 2 subunit 1 [K03237]
- EIF3E (125156301): eukaryotic translation initiation factor 3 subunit E [K03250]
- PPP2R1A (125153770): serine/threonine-protein phosphatase 2A 65 kDa regulatory subunit A alpha isoform [K03456]
- PPP2R1B (125176421): serine/threonine-protein phosphatase 2A 65 kDa regulatory subunit A beta isoform isoform X1 [K03456]
- PPP2R2D (125148417): serine/threonine-protein phosphatase 2A 55 kDa regulatory subunit B delta isoform [K04354]
- PPP2R2A (125163831): serine/threonine-protein phosphatase 2A 55 kDa regulatory subunit B alpha isoform isoform X1 [K04354]
- PPP2R2C (125164262): protein phosphatase 2, regulatory subunit B, gamma [K04354]
- PPP2R2B (125171565): serine/threonine-protein phosphatase 2A 55 kDa regulatory subunit B beta isoform isoform X1 [K04354]
- EGF (125164093): pro-epidermal growth factor [K04357]
- EGFR (125160878): epidermal growth factor receptor isoform X1 [K04361; EC 2.7.10.1]
- GRB2 (125151442): growth factor receptor-bound protein 2 [K04364]
- BRAF (125152888): serine/threonine-protein kinase B-raf isoform X1 [K04365; EC 2.7.11.1]
- RAF1 (125152491): RAF proto-oncogene serine/threonine-protein kinase isoform X1 [K04366; EC 2.7.11.1]
- MAP2K1 (125167652): dual specificity mitogen-activated protein kinase kinase 1 [K04368; EC 2.7.12.2]
- MAP2K2 (125149335): dual specificity mitogen-activated protein kinase kinase 2 [K04369; EC 2.7.12.2]
- MAPK1 (125149069): mitogen-activated protein kinase 1 [K04371; EC 2.7.11.24]
- MAPK3 (125154521): mitogen-activated protein kinase 3 isoform X1 [K04371; EC 2.7.11.24]
- MYC (125156689): myc proto-oncogene protein [K04377]
- PPP2CB (125164370): serine/threonine-protein phosphatase 2A catalytic subunit beta isoform [K04382; EC 3.1.3.16]
- PPP2CA (125172646): serine/threonine-protein phosphatase 2A catalytic subunit alpha isoform [K04382; EC 3.1.3.16]
- FASLG (125154937): tumor necrosis factor ligand superfamily member 6 [K04389]
- FAS (125148091): tumor necrosis factor receptor superfamily member 6 isoform X1 [K04390]
- CASP8 (125172184): caspase-8 [K04398; EC 3.4.22.61]
- CASP9 (125172087): caspase-9 isoform X1 [K04399; EC 3.4.22.62]
- TP53 (125151405): cellular tumor antigen p53 [K04451]
- AKT2 (125152911): RAC-beta serine/threonine-protein kinase isoform X1 [K04456; EC 2.7.11.1]
- AKT3 (125155304): RAC-gamma serine/threonine-protein kinase isoform X1 [K04456; EC 2.7.11.1]
- AKT1 (125167750): RAC-alpha serine/threonine-protein kinase [K04456; EC 2.7.11.1]
- CHUK (125147812): inhibitor of nuclear factor kappa-B kinase subunit alpha isoform X1 [K04467; EC 2.7.11.10]
- CCND1 (125176918): G1/S-specific cyclin-D1 [K04503]
- IFNG (125170497): interferon gamma [K04687]
- STAT3 (125158440): signal transducer and activator of transcription 3 isoform X1 [K04692]
- IRF9 (125167371): interferon regulatory factor 9 isoform X1 [K04693]
- SOCS3 (125152024): suppressor of cytokine signaling 3 [K04696]
- PIAS1 (125167302): E3 SUMO-protein ligase PIAS1 [K04706; EC 2.3.2.-]
- CFLAR (125172181): CASP8 and FADD-like apoptosis regulator isoform X1 [K04724]
- BID (125169613): BH3-interacting domain death agonist [K04726]
- NFKBIA (125168989): NF-kappa-B inhibitor alpha [K04734]
- RELA (125176511): transcription factor p65 [K04735]
- IFNAR1 (125174560): interferon alpha/beta receptor 1 [K05130]
- IFNAR2 (125175082): interferon alpha/beta receptor 2 isoform X1 [K05131]
- TLR3 (125163418): toll-like receptor 3 [K05401]
- TBK1 (125169650): serine/threonine-protein kinase TBK1 isoform X1 [K05410; EC 2.7.11.10]
- IRF3 (125153270): interferon regulatory factor 3 isoform X1 [K05411]
- 125150359: interferon alpha [K05414]
- 125150391: interferon alpha [K05414]
- 125150421: interferon alpha [K05414]
- 125150431: interferon alpha [K05414]
- 125150435: interferon alpha [K05414]
- 125150749: interferon alpha [K05414]
- 125150820: interferon alpha [K05414]
- 125150775: interferon beta [K05415]
- TICAM1 (125161093): TIR domain-containing adapter molecule 1 [K05842]
- CLDN5 (125148591): claudin-5 [K06087]
- CLDN12 (125150768): claudin-12 isoform X1 [K06087]
- CLDN7 (125151525): claudin-7 [K06087]
- CLDN3 (125154411): claudin-3 [K06087]
- CLDN15 (125154439): claudin-15 [K06087]
- CLDN9 (125154460): claudin-9 [K06087]
- CLDN6 (125154483): claudin-6 isoform X1 [K06087]
- CLDN4 (125154700): claudin-4 [K06087]
- CLDN34 (125157210): claudin-34 [K06087]
- 125157691: putative claudin-24 [K06087]
- CLDN2 (125157910): claudin-2 [K06087]
- CLDN23 (125164122): claudin-23 [K06087]
- 125164256: putative claudin-24 [K06087]
- 125164714: claudin-22-like [K06087]
- CLDN20 (125166017): claudin-20 [K06087]
- CLDN19 (125172940): claudin-19 [K06087]
- CLDN10 (125173048): claudin-10 isoform X1 [K06087]
- CLDN17 (125174380): claudin-17 [K06087]
- CLDN16 (125174590): LOW QUALITY PROTEIN: claudin-16 [K06087]
- CLDN8 (125175165): claudin-8 [K06087]
- CLDN11 (125175232): claudin-11 [K06087]
- CLDN1 (125175357): claudin-1 [K06087]
- CLDN14 (125175531): claudin-14 [K06087]
- CLDN18 (125175591): claudin-18 [K06087]
- CLDN25 (125176833): putative claudin-25 [K06087]
- OCLN (125172232): occludin [K06088]
- CD81 (125176428): CD81 antigen [K06508]
- RB1 (125163349): retinoblastoma-associated protein isoform X1 [K06618]
- E2F3 (125166006): transcription factor E2F3 isoform X1 [K06620]
- CDKN1A (125166021): cyclin-dependent kinase inhibitor 1 [K06625]
- 125150660: 14-3-3 protein epsilon-like [K06630]
- YWHAE (125152160): 14-3-3 protein epsilon isoform X1 [K06630]
- 125155038: proteasome activator complex subunit 3-like [K06698]
- PSME3 (125158593): proteasome activator complex subunit 3 isoform X1 [K06698]
- IKBKB (125163712): inhibitor of nuclear factor kappa-B kinase subunit beta isoform X1 [K07209; EC 2.7.11.10]
- IKBKG (125159286): NF-kappa-B essential modulator isoform X1 [K07210]
- IKBKE (125155367): inhibitor of nuclear factor kappa-B kinase subunit epsilon isoform X1 [K07211; EC 2.7.11.10]
- PPARA (125170324): peroxisome proliferator-activated receptor alpha isoform X1 [K07294]
- KRAS (125170295): GTPase KRas [K07827]
- NRAS (125171937): GTPase NRas [K07828]
- RXRA (125149938): retinoic acid receptor RXR-alpha isoform X1 [K08524]
- NR1H3 (125176369): oxysterols receptor LXR-alpha [K08536]
- 125150988: cytochrome c-like [K08738]
- 125161133: cytochrome c [K08738]
- 125169849: cytochrome c-like [K08738]
- 125170217: cytochrome c-like isoform X1 [K08738]
- 125171605: cytochrome c, testis-specific-like [K08738]
- 125175154: cytochrome c-like [K08738]
- ARAF (125157334): serine/threonine-protein kinase A-Raf [K08845; EC 2.7.11.1]
- E2F2 (125173475): transcription factor E2F2 isoform X1 [K09389]
- IRF7 (125176255): interferon regulatory factor 7 isoform X1 [K09447]
- JAK1 (125173198): tyrosine-protein kinase JAK1 [K11217; EC 2.7.10.2]
- TYK2 (125150147): non-receptor tyrosine-protein kinase TYK2 [K11219; EC 2.7.10.2]
- STAT1 (125173414): signal transducer and activator of transcription 1-alpha/beta isoform X1 [K11220]
- STAT2 (125170213): signal transducer and activator of transcription 2 isoform X1 [K11221]
- LDLR (125160845): low-density lipoprotein receptor [K12473]
- RIGI (125150585): antiviral innate immune response receptor RIG-I isoform X1 [K12646; EC 5.6.2.6]
- MAVS (125162013): mitochondrial antiviral-signaling protein isoform X1 [K12648]
- CXCL10 (125164441): C-X-C motif chemokine 10 [K12671]
- SCARB1 (125148720): scavenger receptor class B member 1 isoform X1 [K13885]
- BAK1 (125166045): bcl-2 homologous antagonist/killer [K14021]
- OAS3 (125148827): 2'-5'-oligoadenylate synthase 3 [K14216; EC 2.7.7.84]
- OAS2 (125148828): 2'-5'-oligoadenylate synthase 2 isoform X1 [K14216; EC 2.7.7.84]
- OAS1 (125149587): 2'-5'-oligoadenylate synthase 1 [K14216; EC 2.7.7.84]
- IFIT1B (125147527): interferon-induced protein with tetratricopeptide repeats 1 [K14217]
- 125147528: interferon-induced protein with tetratricopeptide repeats 1 [K14217]
- 125174999: interferon-induced GTP-binding protein Mx [K14754]
- RSAD2 (125158284): radical S-adenosyl methionine domain-containing protein 2 isoform X1 [K15045]
- EIF2AK2 (125163061): interferon-induced, double-stranded RNA-activated protein kinase isoform X1 [K16195; EC 2.7.11.1]
- 125149194: 14-3-3 protein zeta/delta-like [K16197]
- YWHAZ (125156355): 14-3-3 protein zeta/delta [K16197]
- YWHAQ (125158326): 14-3-3 protein theta [K16197]
- 125158856: LOW QUALITY PROTEIN: 14-3-3 protein zeta/delta-like [K16197]
- YWHAB (125162226): 14-3-3 protein beta/alpha [K16197]
- YWHAH (125149321): 14-3-3 protein eta isoform X1 [K16198]
- YWHAG (125154335): 14-3-3 protein gamma [K16198]
- E2F1 (125162284): transcription factor E2F1 isoform X1 [K17454]

Name of this pathway: Hepatitis C - Prionailurus viverrinus (fishing cat)
KEGG pathway pviv05160
Class: Human Diseases > Infectious disease: viral
